Organism: Schrenkiella parvula
Source: MapMan bin assignment (PLAZA 5.0)

Subgroup 1 (1):
Sp2g04240

Subgroup 2 (11):
Sp1g36200, Sp2g23120, Sp2g27140, Sp4g23180, Sp1g22400, Sp2g00280, Sp2g14690, Sp1g12270, Sp1g37760, Sp4g28520, Sp5g05960

Subgroup 3 (11):
Sp1g00850, Sp1g09620, Sp1g19500, Sp2g03740, Sp3g06870, Sp3g08270, Sp4g07250, Sp4g23510, Sp5g05620, Sp5g32910, Sp6g00930

Subgroup 4 (4):
Sp1g29490, Sp3g12580, Sp7g30990, Sp5g26170

3,5-bisphosphate scaffold protein (1):
Sp2g13150

MapMan bin: Multi-process regulation > phosphatidylinositol and inositol phosphate system > biosynthesis > phosphatidylinositol kinase activities
Identifier: 27.5.1.4
Parent bin: Multi-process regulation > phosphatidylinositol and inositol phosphate system > biosynthesis
Child terms with annotated genes: Multi-process regulation > phosphatidylinositol and inositol phosphate system > biosynthesis > phosphatidylinositol kinase activities > phosphatidylinositol 3-kinase (VPS34) (1); Multi-process regulation > phosphatidylinositol and inositol phosphate system > biosynthesis > phosphatidylinositol kinase activities > phosphatidylinositol 4-kinase activities (11); Multi-process regulation > phosphatidylinositol and inositol phosphate system > biosynthesis > phosphatidylinositol kinase activities > phosphatidylinositol 4-phosphate 5-kinase (PIP5K) (11); Multi-process regulation > phosphatidylinositol and inositol phosphate system > biosynthesis > phosphatidylinositol kinase activities > phosphatidylinositol 3-phosphate 5-kinase (FAB1) (4); Multi-process regulation > phosphatidylinositol and inositol phosphate system > biosynthesis > phosphatidylinositol kinase activities > phosphatidylinositol 3,5-bisphosphate biosynthesis scaffold protein (VAC14) (1)
